Organism: Neorhizobium alkalisoli. Proteins placed by automatic annotation (unreviewed entries).

Sub-pathway: sulfite from sulfate
Step 1 of 3: sulfate adenylyltransferase (EC 2.7.7.4). Genes: cysD (FHW37_102759, A0A561R3E0)
  sulfate + ATP + H(+) = adenosine 5'-phosphosulfate + diphosphate [RHEA:18133]

Pathway: hydrogen sulfide biosynthesis (sulfur metabolism) in Neorhizobium alkalisoli.
